Type II secretion/Type IV pili in Puniceicoccus CR14

Genome GCF_033100135.1 (Verrucomicrobiota); 15 of 27 orthologous groups present.

- FimT, Type IV pilus assembly protein FimT or FimU (COG4970): RZN69_RS09825 (WP_317835936.1, 230 aa), RZN69_RS15555 (WP_317832132.1, 194 aa)
- GspD, Type II/type III secretion systems/type IV pilus secretin GspD/PulD/PilQ/YscC/InvG/EscC/HrcC,GspD/ SctC family (COG1450): RZN69_RS02200 (WP_317834367.1, 906 aa), RZN69_RS02415 (WP_317834410.1, 1408 aa), RZN69_RS12775 (WP_317831402.1, 717 aa), RZN69_RS15525 (WP_317832126.1, 795 aa), RZN69_RS22530 (WP_317833890.1, 758 aa)
- GspE, Type II secretion system/type IV pilus assembly ATPase GspE/PulE/PilB (COG2804): RZN69_RS02405 (WP_317834408.1, 569 aa), RZN69_RS04865 (WP_317834930.1, 747 aa), RZN69_RS07015 (WP_317835368.1, 577 aa), RZN69_RS07025 (WP_317835370.1, 578 aa), RZN69_RS07085 (WP_317835383.1, 570 aa), RZN69_RS07195 (WP_317835405.1, 633 aa), RZN69_RS12785 (WP_317831406.1, 524 aa), RZN69_RS15520 (WP_317832125.1, 593 aa)
- GspF, Type II secretion system/type IV pilus membrane platform protein GspF/PulF/PilC (COG1459): RZN69_RS02400 (WP_317834407.1, 422 aa), RZN69_RS03655 (WP_317834656.1, 323 aa), RZN69_RS07030 (WP_317835371.1, 422 aa), RZN69_RS12780 (WP_317831404.1, 409 aa), RZN69_RS15515 (WP_317832124.1, 431 aa), RZN69_RS20145 (WP_317833203.1, 384 aa)
- GspL, Type II secretion system/type IV pilus alignment protein GspL/PulL/PilM (COG4972): RZN69_RS02215 (WP_317834370.1, 545 aa), RZN69_RS22550 (WP_317833894.1, 331 aa)
- GspM, Type II secretion system/type IV pilus alignment protein GspM/PulM/PilN (COG3166): RZN69_RS02425 (WP_317834412.1, 409 aa), RZN69_RS12800 (WP_317831411.1, 469 aa)
- GspO, Type II secretion system/type IV prepilin peptidase GspO/PulO/PilD (COG1989): RZN69_RS20135 (WP_317833199.1, 335 aa)
- GspO, Type II secretion system/type IV prepilin peptidase GspO/PulO/PilD (COG2165): RZN69_RS01640 (WP_317834258.1, 172 aa), RZN69_RS02010 (WP_317834329.1, 235 aa), RZN69_RS02440 (WP_317834415.1, 165 aa), RZN69_RS02445 (WP_317834416.1, 187 aa), RZN69_RS02450 (WP_317834417.1, 154 aa), RZN69_RS02675 (WP_317834461.1, 209 aa), RZN69_RS03205 (WP_317834565.1, 185 aa), RZN69_RS03380 (WP_317834600.1, 235 aa), RZN69_RS03505 (WP_317834625.1, 234 aa), RZN69_RS05385 (WP_317835036.1, 156 aa), RZN69_RS05825 (WP_317835126.1, 224 aa), RZN69_RS06040 (WP_317835170.1, 296 aa), RZN69_RS07135 (WP_317835394.1, 236 aa), RZN69_RS07575 (WP_317835483.1, 115 aa), RZN69_RS07965 (WP_317835562.1, 237 aa), RZN69_RS08140 (WP_317835597.1, 247 aa), RZN69_RS08780 (WP_317835729.1, 252 aa), RZN69_RS09385 (WP_317835850.1, 227 aa), RZN69_RS09630 (WP_317835897.1, 222 aa), RZN69_RS09815 (WP_317835934.1, 212 aa), RZN69_RS09820 (WP_317835935.1, 192 aa), RZN69_RS09830 (WP_317835937.1, 212 aa), RZN69_RS09925 (WP_317835957.1, 244 aa), RZN69_RS10850 (WP_317836148.1, 208 aa), RZN69_RS11270 (WP_317836257.1, 230 aa), RZN69_RS11465 (WP_317836305.1, 227 aa), RZN69_RS12175 (WP_317831241.1, 230 aa), RZN69_RS13065 (WP_317831480.1, 153 aa), RZN69_RS13200 (WP_317831517.1, 159 aa), RZN69_RS15110 (WP_317832019.1, 236 aa), RZN69_RS15115 (WP_317832020.1, 170 aa), RZN69_RS15350 (WP_317832074.1, 286 aa), RZN69_RS15545 (WP_317832130.1, 241 aa), RZN69_RS15550 (WP_317832131.1, 154 aa), RZN69_RS15560 (WP_317832135.1, 136 aa), RZN69_RS15690 (WP_317832164.1, 230 aa), RZN69_RS15985 (WP_317832236.1, 174 aa), RZN69_RS16520 (WP_317832376.1, 156 aa), RZN69_RS16970 (WP_317832498.1, 215 aa), RZN69_RS18985 (WP_317832873.1, 216 aa), RZN69_RS19775 (WP_317833107.1, 253 aa), RZN69_RS21600 (WP_317833645.1, 253 aa)
- PulJ, Type II secretion system protein PulJ/XcpW (COG4795): RZN69_RS01635 (WP_317834257.1, 174 aa), RZN69_RS12810 (WP_317831413.1, 206 aa), RZN69_RS15045 (WP_317832000.1, 224 aa)
- PilF, Type IV pilus assembly pilotin PilF, contains TPR repeats (COG3063): RZN69_RS03050 (WP_317834534.1, 2058 aa), RZN69_RS06395 (WP_317835241.1, 451 aa), RZN69_RS06525 (WP_317835267.1, 458 aa), RZN69_RS18445 (WP_317832726.1, 1071 aa), RZN69_RS20230 (WP_317833233.1, 473 aa), RZN69_RS22025 (WP_317833750.1, 535 aa)
- PilJ, PilJ domain of type IV pilus chemoreceptor PilJ (COG6004): RZN69_RS15240 (WP_317832050.1, 679 aa)
- PilT, Type IV pilus retraction ATPase PilT/PilU (COG2805): RZN69_RS07020 (WP_317835369.1, 360 aa), RZN69_RS10545 (WP_317836084.1, 369 aa), RZN69_RS12405 (WP_317831304.1, 354 aa), RZN69_RS12410 (WP_317831305.1, 683 aa), RZN69_RS12790 (WP_317831408.1, 397 aa), RZN69_RS19295 (WP_317832968.1, 390 aa)
- PilV, Type IV pilus minor pilin/pseudopilin PilV (COG4967): RZN69_RS15040 (WP_317831999.1, 186 aa)
- PilW, Type IV pilus minor pilin/pseudopilin PilW (COG4966): RZN69_RS02435 (WP_317834414.1, 209 aa)
- PilX, Type IV pilus assembly protein PilX (COG4726): RZN69_RS14980 (WP_317831985.1, 1140 aa)
Not found in this genome: EpsS (COG6003), GspC (COG3031), GspN (COG6001), GspS (COG6002), ComE (COG4796), PilO (COG3167), FimV (COG3170), PilA (COG4969), PilE (COG4968), PilY1 (COG3419), PilX2 (COG6006), PilY2 (COG6005)
